# Migut.C00438 targets

Organism: Mimulus guttatus
Source: PlantRegMap
Method: promoter motif matches that lie in conserved elements or pass the FunTFBS conservation filter

Targets with a functional binding site (FunTFBS) (58):
Migut.A00725 Migut.A00894 Migut.A01034 Migut.A01129 Migut.B00491 Migut.B00562 Migut.B01182 Migut.B01440 Migut.C00243 Migut.C00305 Migut.C00823 Migut.D00576 Migut.D00816 Migut.D00849 Migut.D01216 Migut.D02261 Migut.D02432 Migut.E01324 Migut.E01810 Migut.F00095 Migut.F00277 Migut.F01697 Migut.G01143 Migut.H00141 Migut.H00226
Migut.H00437 Migut.H00438 Migut.H00836 Migut.H00883 Migut.H01130 Migut.H01620 Migut.H02206 Migut.H02428 Migut.I00303 Migut.J00300 Migut.J00884 Migut.J01704 Migut.K00745 Migut.K00787 Migut.K01046 Migut.K01320 Migut.K01404 Migut.L00075 Migut.L00963 Migut.M00192 Migut.M00497 Migut.M00511 Migut.M00690 Migut.M01680 Migut.N00741
Migut.N00812 Migut.N00823 Migut.N01039 Migut.N01375 Migut.N01544 Migut.N01641 Migut.N03272 Migut.O00595

Targets with a motif in a conserved element (341):
Migut.A00122 Migut.A00152 Migut.A00286 Migut.A00333 Migut.A00346 Migut.A00358 Migut.A00430 Migut.A00440 Migut.A00477 Migut.A00483 Migut.A00585 Migut.A00660 Migut.A01184 Migut.B00063 Migut.B00079 Migut.B00283 Migut.B00364 Migut.B00389 Migut.B00415 Migut.B00439 Migut.B00447 Migut.B00455 Migut.B00702 Migut.B00733 Migut.B00793
Migut.B00810 Migut.B00991 Migut.B01137 Migut.B01156 Migut.B01158 Migut.B01198 Migut.B01356 Migut.B01357 Migut.B01367 Migut.B01368 Migut.B01373 Migut.B01375 Migut.B01507 Migut.B01555 Migut.B01668 Migut.B01682 Migut.B01703 Migut.B01777 Migut.B01853 Migut.C00169 Migut.C00264 Migut.C00490 Migut.C00551 Migut.C00562 Migut.C00619
Migut.C00698 Migut.C00732 Migut.C00746 Migut.C00757 Migut.C00825 Migut.C00991 Migut.C01068 Migut.C01113 Migut.C01122 Migut.C01140 Migut.C01152 Migut.C01291 Migut.C01363 Migut.D00020 Migut.D00078 Migut.D00106 Migut.D00229 Migut.D00291 Migut.D00375 Migut.D00425 Migut.D00451 Migut.D00484 Migut.D00511 Migut.D00625 Migut.D00676
Migut.D00708 Migut.D00715 Migut.D00803 Migut.D00820 Migut.D00874 Migut.D00930 Migut.D01346 Migut.D01356 Migut.D01380 Migut.D01420 Migut.D01555 Migut.D01601 Migut.D01611 Migut.D01859 Migut.D01943 Migut.D01961 Migut.D02048 Migut.D02087 Migut.D02157 Migut.D02187 Migut.D02198 Migut.D02315 Migut.D02340 Migut.D02397 Migut.D02496
Migut.D02521 Migut.D02578 Migut.E00051 Migut.E00055 Migut.E00063 Migut.E00071 Migut.E00126 Migut.E00148 Migut.E00303 Migut.E00310 Migut.E00403 Migut.E00416 Migut.E00441 Migut.E00492 Migut.E00712 Migut.E00802 Migut.E00812 Migut.E00942 Migut.E01014 Migut.E01015 Migut.E01047 Migut.E01540 Migut.E01679 Migut.E01788 Migut.F00010
Migut.F00055 Migut.F00107 Migut.F00196 Migut.F00260 Migut.F00373 Migut.F00591 Migut.F00626 Migut.F00628 Migut.F00751 Migut.F00833 Migut.F00859 Migut.F00955 Migut.F01045 Migut.F01594 Migut.F01597 Migut.F01614 Migut.F01704 Migut.F01718 Migut.F01779 Migut.F01894 Migut.F01919 Migut.F01961 Migut.F02008 Migut.F02034 Migut.F02048
Migut.F02094 Migut.G00135 Migut.G00155 Migut.G00180 Migut.G00186 Migut.G00240 Migut.G00268 Migut.G00275 Migut.G00303 Migut.G00366 Migut.G00370 Migut.G00483 Migut.G00492 Migut.G00593 Migut.G00773 Migut.H00119 Migut.H00185 Migut.H00211 Migut.H00234 Migut.H00409 Migut.H00410 Migut.H00418 Migut.H00439 Migut.H00466 Migut.H00491
Migut.H00526 Migut.H00594 Migut.H00599 Migut.H00712 Migut.H00748 Migut.H01021 Migut.H01022 Migut.H01319 Migut.H01334 Migut.H01372 Migut.H01400 Migut.H01429 Migut.H01440 Migut.H01517 Migut.H01578 Migut.H01587 Migut.H01754 Migut.H01796 Migut.H01804 Migut.H02305 Migut.H02347 Migut.H02348 Migut.H02439 Migut.I00231 Migut.I00289
Migut.I00293 Migut.I00359 Migut.I00437 Migut.I00504 Migut.I00533 Migut.I00552 Migut.I00567 Migut.I00628 Migut.I00725 Migut.I00734 Migut.I00736 Migut.I00761 Migut.I00881 Migut.I00934 Migut.I01132 Migut.J00048 Migut.J00090 Migut.J00272 Migut.J00305 Migut.J00426 Migut.J00443 Migut.J00458 Migut.J00542 Migut.J00589 Migut.J00591
Migut.J00592 Migut.J00619 Migut.J00670 Migut.J00715 Migut.J00834 Migut.J00856 Migut.J00955 Migut.J01052 Migut.J01116 Migut.J01188 Migut.J01220 Migut.J01287 Migut.J01406 Migut.J01464 Migut.J01560 Migut.J01655 Migut.J01752 Migut.J01836 Migut.K00015 Migut.K00067 Migut.K00095 Migut.K00219 Migut.K00487 Migut.K00667 Migut.K00687
Migut.K00793 Migut.K00833 Migut.K00883 Migut.K00908 Migut.K00924 Migut.K01175 Migut.K01283 Migut.K01288 Migut.K01472 Migut.L00088 Migut.L00154 Migut.L00159 Migut.L00203 Migut.L00258 Migut.L00302 Migut.L00379 Migut.L00436 Migut.L00819 Migut.L00882 Migut.L00888 Migut.L01148 Migut.L01368 Migut.L01396 Migut.L01425 Migut.L01685
Migut.L01835 Migut.L01931 Migut.L01985 Migut.L01987 Migut.L02043 Migut.M00099 Migut.M00149 Migut.M00160 Migut.M00517 Migut.M00643 Migut.M00647 Migut.M00721 Migut.M00729 Migut.M00991 Migut.M01029 Migut.M01049 Migut.M01126 Migut.M01176 Migut.M01216 Migut.M01220 Migut.M01293 Migut.M01750 Migut.M01811 Migut.N00029 Migut.N00030
Migut.N00107 Migut.N00337 Migut.N00344 Migut.N00586 Migut.N00635 Migut.N00685 Migut.N00696 Migut.N00728 Migut.N00770 Migut.N00910 Migut.N01182 Migut.N01244 Migut.N01274 Migut.N01366 Migut.N01437 Migut.N01468 Migut.N01538 Migut.N01564 Migut.N01654 Migut.N01662 Migut.N01752 Migut.N01853 Migut.N02037 Migut.N02123 Migut.N02194
Migut.N02247 Migut.N02272 Migut.N02503 Migut.N02620 Migut.N02712 Migut.N02796 Migut.N02924 Migut.N03040 Migut.N03216 Migut.N03285 Migut.N03344 Migut.O00235 Migut.O00339 Migut.O00376 Migut.O00507 Migut.O00573
